EMBL GEMs Chthonomonas calidirosea T49: Membrane Lipid Metabolism
Organism: Chthonomonas calidirosea T49
34 reactions and 14 genes.
The model file names no subsystems; reactions are grouped by the subsystem or pathway that their identifiers have in BiGG, VMH, KEGG or MetaCyc, so a group may be only a fragment of its pathway.

1. Acetyl-CoA C-acyltransferase (butanoyl-CoA) (r), EC 2.3.1.9
   Acetyl-CoA + Butanoyl-CoA <-> 3-Oxohexanoyl-CoA + CoA  (cytosol)
   Genes: WP_016484069.1

2. 3-hydroxyacyl-CoA dehydrogenase (3-oxohexanoyl-CoA), EC 1.1.1.35
   3-Oxohexanoyl-CoA + H+ + NADH <-> (S)-3-Hydroxyhexanoyl-CoA + NAD+  (cytosol)
   Genes: WP_016482670.1

3. 3-hydroxyacyl-CoA dehydrogenase (3-oxohexanoyl-CoA), EC 1.1.1.35
   (S)-3-Hydroxyhexanoyl-CoA + NAD+ -> 3-Oxohexanoyl-CoA + H+ + NADH  (cytosol)
   Genes: WP_081648320.1

4. Acetyl-CoA C-acyltransferase (hexanoyl-CoA) (r), EC 2.3.1.9
   Acetyl-CoA + Hexanoyl-CoA (n-C6:0CoA) <-> 3-Oxooctanoyl-CoA + CoA  (cytosol)
   Genes: WP_016484069.1

5. 3-hydroxyacyl-CoA dehydrogenase (3-oxooctanoyl-CoA), EC 1.1.1.35
   3-Oxooctanoyl-CoA + H+ + NADH <-> (S)-3-Hydroxyoctanoyl-CoA + NAD+  (cytosol)
   Genes: WP_016482670.1

6. 3-hydroxyacyl-CoA dehydrogenase (3-oxooctanoyl-CoA), EC 1.1.1.35
   (S)-3-Hydroxyoctanoyl-CoA + NAD+ -> 3-Oxooctanoyl-CoA + H+ + NADH  (cytosol)
   Genes: WP_081648320.1

7. Acetyl-CoA C-acyltransferase (octanoyl-CoA) (r), EC 2.3.1.9
   Acetyl-CoA + Octanoyl-CoA (n-C8:0CoA) <-> 3-Oxodecanoyl-CoA + CoA  (cytosol)
   Genes: WP_016484069.1

8. 3-hydroxyacyl-CoA dehydrogenase (3-oxodecanoyl-CoA), EC 1.1.1.35
   3-Oxodecanoyl-CoA + H+ + NADH <-> (S)-3-Hydroxydecanoyl-CoA + NAD+  (cytosol)
   Genes: WP_016482670.1

9. 3-hydroxyacyl-CoA dehydrogenase (3-oxodecanoyl-CoA), EC 1.1.1.35
   (S)-3-Hydroxydecanoyl-CoA + NAD+ -> 3-Oxodecanoyl-CoA + H+ + NADH  (cytosol)
   Genes: WP_081648320.1

10. Acetyl-CoA C-acyltransferase (tetradecanoyl-CoA) (r), EC 2.3.1.9
   Acetyl-CoA + Tetradecanoyl-CoA (n-C14:0CoA) <-> 3-Oxohexadecanoyl-CoA + CoA  (cytosol)
   Genes: WP_016484069.1

11. 3-hydroxyacyl-CoA dehydrogenase (3-oxohexadecanoyl-CoA), EC 1.1.1.35
   3-Oxohexadecanoyl-CoA + H+ + NADH <-> (S)-3-Hydroxyhexadecanoyl-CoA + NAD+  (cytosol)
   Genes: WP_016482670.1

12. 3-hydroxyacyl-CoA dehydratase (3-hydroxyhexadecanoyl-CoA), EC 4.2.1.74
   (S)-3-Hydroxyhexadecanoyl-CoA <-> H2O + Trans-Hexadec-2-enoyl-CoA  (cytosol)

13. 3-cis-2-trans-enoyl-CoA isomerase, EC 5.3.3.8
   Hexadecenoyl-CoA (n-C16:1CoA) <-> Trans-Hexadec-2-enoyl-CoA  (cytosol)
   Genes: WP_081648320.1

14. 3-hydroxyacyl-CoA dehydrogenase (3-oxohexadecanoyl-CoA), EC 1.1.1.35
   (S)-3-Hydroxyhexadecanoyl-CoA + NAD+ -> 3-Oxohexadecanoyl-CoA + H+ + NADH  (cytosol)
   Genes: WP_081648320.1

15. Acetyl-CoA carboxylase, EC 6.4.1.2
   Acetyl-CoA + ATP + Bicarbonate -> ADP + H+ + Malonyl-CoA + Phosphate  (cytosol)
   Genes: (WP_016482265.1 and WP_016483195.1 and WP_016483196.1 and WP_016484028.1) or (WP_016482265.1 and WP_016483195.1 and WP_016483196.1 and WP_016484028.1 and WP_081648254.1)

16. Malonyl-CoA-ACP transacylase, EC 2.3.1.86
   Acyl carrier protein + Malonyl-CoA <-> CoA + Malonyl-[acyl-carrier protein]  (cytosol)
   Genes: WP_044948754.1 or (WP_016481638.1 and WP_044948754.1)

17. Beta-ketoacyl-ACP synthase, EC 2.3.1.86
   Acetyl-ACP + H+ + Malonyl-[acyl-carrier protein] -> Acyl carrier protein + Acetoacetyl-ACP + CO2  (cytosol)
   Genes: WP_016481641.1 or WP_044949443.1

18. Acetyl-CoA ACP transacylase, EC 2.3.1.86
   Acyl carrier protein + Acetyl-CoA <-> Acetyl-ACP + CoA  (cytosol)
   Genes: WP_016481641.1 or WP_044949443.1

19. Beta-ketoacyl-ACP synthase (2), EC 2.3.1.180
   Acetyl-CoA + H+ + Malonyl-[acyl-carrier protein] -> Acetoacetyl-ACP + CO2 + CoA  (cytosol)
   Genes: WP_016481641.1 or WP_044949443.1

20. 3-hydroxy-myristoyl-ACP synthesis
   Dodecanoyl-ACP (n-C12:0ACP) + 2 H+ + Malonyl-[acyl-carrier protein] + NADPH -> (R)-3-Hydroxytetradecanoyl-[acyl-carrier protein] + Acyl carrier protein + CO2 + NADP+  (cytosol)
   Genes: WP_016481838.1 and WP_044949443.1

21. Malonyl-ACP decarboxylase, EC 4.1.1.87
   H+ + Malonyl-[acyl-carrier protein] -> Acetyl-ACP + CO2  (cytosol)
   Genes: WP_016481641.1 or WP_044949443.1

22. Acyl-CoA dehydrogenase (tetradecanoyl-CoA), EC 1.3.99.3
   FAD + Tetradecanoyl-CoA (n-C14:0CoA) <-> FADH2 + Trans-Tetradec-2-enoyl-CoA  (cytosol)

23. 3-cis-2-trans-enoyl-CoA isomerase, EC 5.3.3.8
   Tetradecenoyl-CoA (n-C14:1CoA) <-> Trans-Tetradec-2-enoyl-CoA  (cytosol)
   Genes: WP_081648320.1

24. 3-cis-2-trans-enoyl-CoA isomerase, EC 5.3.3.8
   Octadecenoyl-CoA (n-C18:1CoA) <-> Trans-Octadec-2-enoyl-CoA  (cytosol)
   Genes: WP_081648320.1

25. 3-hydroxyacyl-CoA dehydratase (3-hydroxybutanoyl-CoA), EC 4.2.1.55
   (S)-3-Hydroxybutanoyl-CoA <-> Crotonoyl-CoA + H2O  (cytosol)

26. 3-hydroxyacyl-CoA dehydrogenase (acetoacetyl-CoA), EC 1.1.1.35
   (S)-3-Hydroxybutanoyl-CoA + NAD+ -> Acetoacetyl-CoA + H+ + NADH  (cytosol)
   Genes: WP_081648320.1

27. CDP-Diacylglycerol pyrophostatase (Ecoli)
   H2O + 0.02 CDPdiacylglycerol (E coli) -> CMP + 2 H+ + 0.02 Phosphatidate (E.coli)  (cytosol)

28. CDP-Diacylglycerol synthetase (Ecoli)
   CTP + H+ + 0.02 Phosphatidate (E.coli) <-> Diphosphate + 0.02 CDPdiacylglycerol (E coli)  (cytosol)
   Genes: WP_016482460.1

29. 3-hydroxyacyl-CoA dehydrogenase (3-oxododecanoyl-CoA), EC 1.1.1.35
   3-Oxododecanoyl-CoA + H+ + NADH <-> (S)-3-Hydroxydodecanoyl-CoA + NAD+  (cytosol)
   Genes: WP_016482670.1

30. 3-hydroxyacyl-CoA dehydrogenase (3-oxododecanoyl-CoA), EC 1.1.1.35
   (S)-3-Hydroxydodecanoyl-CoA + NAD+ -> 3-Oxododecanoyl-CoA + H+ + NADH  (cytosol)
   Genes: WP_081648320.1

31. 3-hydroxyacyl-CoA dehydrogenase (3-oxotetradecanoyl-CoA), EC 1.1.1.35
   3-Oxotetradecanoyl-CoA + H+ + NADH <-> (S)-3-Hydroxytetradecanoyl-CoA + NAD+  (cytosol)
   Genes: WP_016482670.1

32. 3-hydroxyacyl-CoA dehydrogenase (3-oxotetradecanoyl-CoA), EC 1.1.1.35
   (S)-3-Hydroxytetradecanoyl-CoA + NAD+ -> 3-Oxotetradecanoyl-CoA + H+ + NADH  (cytosol)
   Genes: WP_081648320.1

33. 3-hydroxyacyl-CoA dehydrogenase (3-oxooctadecanoyl-CoA), peroxisomal, EC 1.1.1.35
   3-Oxooctadecanoyl-CoA + H+ + NADH <-> (S)-3-Hydroxyoctadecanoyl-CoA + NAD+  (cytosol)

34. 3-hydroxyacyl-CoA dehydrogenase (3-oxooctadecanoyl-CoA), EC 1.1.1.35
   (S)-3-Hydroxyoctadecanoyl-CoA + NAD+ -> 3-Oxooctadecanoyl-CoA + H+ + NADH  (cytosol)
   Genes: WP_081648320.1

Genes: WP_016484069.1, WP_016482265.1, WP_016483195.1, WP_016483196.1, WP_016484028.1, WP_081648254.1, WP_016481641.1, WP_044949443.1, WP_081648320.1, WP_016482460.1, WP_016482670.1, WP_016481838.1, WP_044948754.1, WP_016481638.1